Organism: Vagococcus zengguangii. Proteins placed by automatic annotation (unreviewed entries).

Member: glycine hydroxymethyltransferase (EC 2.1.2.1). Genes: glyA (FA707_03635, A0A4D7CVL3)
  (6R)-5,10-methylene-5,6,7,8-tetrahydrofolate + glycine + H2O = (6S)-5,6,7,8-tetrahydrofolate + L-serine [RHEA:15481]
Member: formate--tetrahydrofolate ligase (EC 6.3.4.3). Genes: fhs (FA707_06030, A0A4D7CTS8)
  (6S)-5,6,7,8-tetrahydrofolate + formate + ATP = (6R)-10-formyltetrahydrofolate + ADP + phosphate [RHEA:20221]
Member: methenyltetrahydrofolate cyclohydrolase (EC 3.5.4.9); methylenetetrahydrofolate dehydrogenase (NADP(+)) (EC 1.5.1.5). Genes: folD (FA707_05955, A0A4D7CR52)
  (6R)-5,10-methenyltetrahydrofolate + H2O = (6R)-10-formyltetrahydrofolate + H(+) [RHEA:23700]
  (6R)-5,10-methylene-5,6,7,8-tetrahydrofolate + NADP(+) = (6R)-5,10-methenyltetrahydrofolate + NADPH [RHEA:22812]

Pathway: tetrahydrofolate interconversion (one-carbon metabolism) in Vagococcus zengguangii.
